ADP-L-glycero-beta-D-manno-heptose biosynthesis in Pseudomonas laurylsulfatiphila

Class: Nucleotide-sugar biosynthesis. Proteins placed by automatic annotation (unreviewed entries).

Sub-pathway: ADP-L-glycero-beta-D-manno-heptose from D-glycero-beta-D-manno-heptose 7-phosphate
Step 3 of 4: D-glycero-beta-D-manno-heptose 1-phosphate adenylyltransferase (EC 2.7.7.70); D-glycero-beta-D-manno-heptose-7-phosphate kinase (EC 2.7.1.167). Genes: hldE (CD175_26010, A0A2S6FE08)
  D-glycero-beta-D-manno-heptose 1-phosphate + ATP + H(+) = ADP-D-glycero-beta-D-manno-heptose + diphosphate [RHEA:27465]
  D-glycero-beta-D-manno-heptose 7-phosphate + ATP = D-glycero-beta-D-manno-heptose 1,7-bisphosphate + ADP + H(+) [RHEA:27473]
